Organism: Cenchrus purpureus
Source: MapMan bin assignment (PLAZA 5.0)

Genes assigned to this bin (7):
GWHGAORA005155, GWHGAORA005168, GWHGAORA016984, GWHGAORA017026, GWHGAORA040001, GWHGAORA053268, GWHGAORA064342

MapMan bin: RNA processing > RNA surveillance > exosome complex > EXO9 core complex > component RRP42
Identifier: 16.4.1.1.3
Parent bin: RNA processing > RNA surveillance > exosome complex > EXO9 core complex
